Organism: Homo sapiens

Components:
1. PTK2 (Focal adhesion kinase 1, UniProt Q05397)
2. PRKG1 (cGMP-dependent protein kinase 1, UniProt Q13976)

hu.MAP: huMAP3_02227.1
Evidence: machine learning method evidence used in automatic assertion (ECO:0008004)

Complex: Predicted complex PRKG1-PTK2
Complex Portal accession: CPX-22379